Organism: Methyloversatilis universalis FAM5. Proteins placed by automatic annotation (unreviewed entries).

Sub-pathway: L-methionine from S-methyl-5-thio-alpha-D-ribose 1-phosphate
Step 1 of 6: S-methyl-5-thioribose-1-phosphate isomerase (EC 5.3.1.23). Genes: mtnA (METUNv1_00662, F5R8U4)
  5-(methylsulfanyl)-alpha-D-ribose 1-phosphate = 5-(methylsulfanyl)-D-ribulose 1-phosphate [RHEA:19989]
  5-deoxy-alpha-D-ribose 1-phosphate = 5-deoxy-D-ribulose 1-phosphate [RHEA:61296]

Pathway: L-methionine biosynthesis via salvage pathway (amino-acid biosynthesis) in Methyloversatilis universalis FAM5.
